A KEGG organism pathway
Organism: Corynebacterium callunae (Prokaryotes > Bacteria > Actinomycetota > Corynebacterium)
Genes are placed on KEGG's reference pathway by orthology. The organism may not use every step.

## Genes
H924_05590: hypothetical protein [K02851; EC 2.7.8.33, 2.7.8.35]
H924_10740: Serine acetyltransferase [K00640; EC 2.3.1.30]

The pathway described above: Exopolysaccharide biosynthesis - Corynebacterium callunae
KEGG pathway ccn00543
Class: Metabolism > Glycan biosynthesis and metabolism

Extracellular polysaccharides or exopolysaccharides (EPS) are diverse macromolecules synthesized by microorganisms and secreted into the surrounding environment. Major parts of biofilms for bacterial communities are formed by exopolysaccharides, such as colonic acid, alginate, Psl polysaccharide, poly-N-acetyl-glucosamine and vibrio polysaccharide. Other examples of EPSs include amylovoran and stewartan in plant-pathogenic bacteria, as well as industrially used xanthan.
